Path2Models BMID000000142009: beta-Alanine metabolism
Organism: Aeropyrum pernix (strain ATCC 700893 / DSM 11879 / JCM 9820 / NBRC 100138 / K1)
6 reactions and 10 genes.
The model assigns no subsystems; reactions are grouped by the KEGG pathway of their KEGG reaction, so a group may be only a fragment of its pathway. Arrows are two-way because the pipeline did not curate directions.

1. S-adenosylmethioninamine:spermidine 3-aminopropyltransferase, EC 2.5.1.16, 2.5.1.22
   H(+) + 5'-S-methyl-5'-thioadenosine + spermine(4+) <-> spermidine(3+) + S-adenosylmethioninaminium  (intracellular)
   Genes: APE_0767_1

2. Propanoyl-CoA:(acceptor) 2,3-oxidoreductase, EC 1.3.8.7, 1.3.99.3
   H(+) + propionyl-CoA(4-) + FAD <-> H(+) + FADH2 + acryloyl-CoA(4-)  (intracellular)
   Genes: APE_0385_1 or APE_RS02695 [APE_0739] or APE_1681_1 or APE_2158_1 or APE_RS07920 [APE_2354]

3. 3-Hydroxypropionyl-CoA hydro-lyase, EC 4.2.1.116, 4.2.1.17
   H2O + acryloyl-CoA(4-) <-> 3-hydroxypropanoyl-CoA(4-)  (intracellular)
   Genes: MetaCyc_GJD6_1009_MONOMER

4. beta-alanine:2-oxoglutarate aminotransferase, EC 2.6.1.19, 2.6.1.55
   3-oxopropanoate + L-glutamate <-> beta-alanine zwitterion + 2-oxoglutarate  (intracellular)
   Genes: APE_RS01715 [APE_0457] or MetaCyc_GJD6_344_MONOMER

5. L-aspartate 1-carboxy-lyase (beta-alanine-forming), EC 4.1.1.11, 4.1.1.15
   H(+) + L-aspartate(1-) <-> CO(2) + beta-alanine zwitterion  (intracellular)
   Genes: APE_RS01505 [APE_0412]

6. L-Alanine:3-oxopropanoate aminotransferase, EC 2.6.1.18
   3-oxopropanoate + L-alanine zwitterion <-> beta-alanine zwitterion + pyruvate  (intracellular)
   Genes: APE_RS01715 [APE_0457]

Genes: APE_0767_1, APE_0385_1, APE_RS02695, APE_1681_1, APE_2158_1, APE_RS07920, APE_RS01715, MetaCyc_GJD6_344_MONOMER, APE_RS01505, MetaCyc_GJD6_1009_MONOMER